Fluorobenzoate degradation in Nocardia huaxiensis
Subsystem of 2755382.3 (emmamglass/ProbioticsAndWomensHealth), a genome-scale metabolic model of Nocardia huaxiensis. It holds 8 reactions and 9 genes.
The model file names no subsystems; reactions are grouped by the subsystem or pathway that their identifiers have in BiGG, VMH, KEGG or MetaCyc, so a group may be only a fragment of its pathway.
Gene identifiers with a prefix, such as nsr:NS506_00846, appear to be sequence matches in KEGG and can belong to other species.

1. 5-fluoromuconolactone lactonohydrolase, EC 3.1.1.45
   5-Fluoromuconolactone + H2O <=> F- + 2 H+ + Maleylacetate  (cytosol)
   Genes: nsr:NS506_00846 or roo:G5S37_05555 or llu:AKJ09_01258 or nbr:O3I_020765 or nsr:NS506_06950 or dpg:DESPIGER_0862

2. 4-fluoromuconolactone lactonohydrolase, EC 3.1.1.45
   4-Fluoromuconolactone + H2O <=> 2 H+ + F- + Maleylacetate  (cytosol)
   Genes: nsr:NS506_00846 or roo:G5S37_05555 or llu:AKJ09_01258 or nbr:O3I_020765 or nsr:NS506_06950 or dpg:DESPIGER_0862

3. 4-fluoromuconolactone lyase (decyclizing), EC 5.5.1.1
   4-Fluoromuconolactone => 3-Fluoro-cis,cis-muconate + H+  (cytosol)
   Genes: led:BBK82_43845 or rjg:CCGE525_23665

4. 4-fluorobenzoate,NADH:oxygen oxidoreductase (1,2-hydroxylating), EC 1.14.12.10
   4-Fluorobenzoate + NADH + O2 + H+ <=> 4-Fluorocyclohexadiene-cis,cis-1,2-diol-1-carboxylate + NAD  (cytosol)
   Genes: pig:EGT29_00205

5. 2-fluorobenzoate,NADH:oxygen oxidoreductase (1,2-hydroxylating), EC 1.14.12.10
   2-Fluorobenzoate + NADH + O2 + H+ <=> 2-Fluorocyclohexadiene-cis,cis-1,2-diol-1-carboxylate + NAD  (cytosol)
   Genes: pig:EGT29_00205

6. 3-fluorobenzoate,NADH:oxygen oxidoreductase (1,2-hydroxylating), EC 1.14.12.10
   3-Fluorobenzoate + NADH + O2 + H+ <=> 3-Fluorocyclohexadiene-cis,cis-1,2-diol-1-carboxylate + NAD  (cytosol)
   Genes: pig:EGT29_00205

7. 2-fluorobenzoate,NADH:oxygen oxidoreductase (1,2-hydroxylating), EC 1.14.12.10
   NADH + O2 + H+ + 2-Fluorobenzoate <=> 6-Fluorocyclohexadiene-cis,cis-1,2-diol-1-carboxylate + NAD  (cytosol)
   Genes: pig:EGT29_00205

8. 3-fluorobenzoate,NADH:oxygen oxidoreductase (1,2-hydroxylating), EC 1.14.12.10
   NADH + O2 + H+ + 3-Fluorobenzoate <=> 5-Fluorocyclohexadiene-cis,cis-1,2-diol-1-carboxylate + NAD  (cytosol)
   Genes: pig:EGT29_00205

Genes: nsr:NS506_00846, roo:G5S37_05555, llu:AKJ09_01258, nbr:O3I_020765, nsr:NS506_06950, dpg:DESPIGER_0862, led:BBK82_43845, rjg:CCGE525_23665, pig:EGT29_00205